Lipoprotein biosynthesis (diacylglyceryl transfer) in Enterococcus cecorum DSM 20682 = ATCC 43198

Class: Protein modification. Proteins placed by automatic annotation (unreviewed entries).

Member: phosphatidylglycerol--prolipoprotein diacylglyceryl transferase (EC 2.5.1.145). Genes: lgt (OMO_00176, S1QY28)
  L-cysteinyl-[prolipoprotein] + a 1,2-diacyl-sn-glycero-3-phospho-(1'-sn-glycerol) = an S-1,2-diacyl-sn-glyceryl-L-cysteinyl-[prolipoprotein] + sn-glycerol 1-phosphate + H(+) [RHEA:56712]
